Phospholipid metabolism in Daphnia magna

Class: Lipid metabolism. Proteins placed by automatic annotation (unreviewed entries).

Other members. Genes: APZ42_025757 (A0A164SUQ2), APZ42_017399 (A0A164ZVA3)
